MapMan bin: Lipid metabolism > galactolipid and sulfolipid biosynthesis
Species: Aegilops tauschii
Database: MapMan bin assignment (PLAZA 5.0)
Identifier: 5.3
Parent bin: Lipid metabolism
Child terms with annotated genes: Lipid metabolism > galactolipid and sulfolipid biosynthesis > phosphatidate phosphatase (2); Lipid metabolism > galactolipid and sulfolipid biosynthesis > monogalactosyldiacylglycerol synthase (MGD) (3); Lipid metabolism > galactolipid and sulfolipid biosynthesis > digalactosyldiacylglycerol synthase (DGD) (4); Lipid metabolism > galactolipid and sulfolipid biosynthesis > galactolipid galactosyltransferase (SFR2) (1); Lipid metabolism > galactolipid and sulfolipid biosynthesis > plastidial UDP-glucose pyrophosphorylase (1); Lipid metabolism > galactolipid and sulfolipid biosynthesis > UDP-sulfoquinovose synthase (1); Lipid metabolism > galactolipid and sulfolipid biosynthesis > UDP-sulfoquinovose:DAG sulfoquinovosyltransferase (3)

Lipid metabolism > galactolipid and sulfolipid biosynthesis > phosphatidate phosphatase (2):
- AET4Gv20421500
- AET1Gv20687400

Lipid metabolism > galactolipid and sulfolipid biosynthesis > monogalactosyldiacylglycerol synthase (MGD) (3):
AET4Gv20214000, AET5Gv20535700, AET6Gv20908700

Lipid metabolism > galactolipid and sulfolipid biosynthesis > digalactosyldiacylglycerol synthase (DGD) (4):
AET4Gv20537600, AET4Gv20612300, AET2Gv20674500, AET4Gv20241100

Lipid metabolism > galactolipid and sulfolipid biosynthesis > galactolipid galactosyltransferase (SFR2) (1):
- AET4Gv20306300

Lipid metabolism > galactolipid and sulfolipid biosynthesis > plastidial UDP-glucose pyrophosphorylase (1):
AET1Gv20702500

Lipid metabolism > galactolipid and sulfolipid biosynthesis > UDP-sulfoquinovose synthase (1):
- AET1Gv20589700

Lipid metabolism > galactolipid and sulfolipid biosynthesis > UDP-sulfoquinovose:DAG sulfoquinovosyltransferase (3):
- AET4Gv20545600
- AET3Gv20123400
- AET2Gv20603500
